Pectin degradation in Cristinia sonorae

Class: Glycan metabolism. Proteins placed by automatic annotation (unreviewed entries).

Sub-pathway: 2-dehydro-3-deoxy-D-gluconate from pectin
Step 1 of 5: pectinesterase (EC 3.1.1.11). Genes: BXZ70DRAFT_924281 (A0A8K0UWC4)
  [(1->4)-alpha-D-galacturonosyl methyl ester](n) + n H2O = [(1->4)-alpha-D-galacturonosyl](n) + n methanol + n H(+) [RHEA:22380]

Not placed at a step:
Other members. Genes: BXZ70DRAFT_956651 (A0A8K0UHY4)
